Drug metabolism - other enzymes in Acidiluteibacter ferrifornacis
Subsystem of 2692424.3 (emmamglass/ProbioticsAndWomensHealth), a genome-scale metabolic model of Acidiluteibacter ferrifornacis. It holds 11 reactions and 10 genes.
The model file names no subsystems; reactions are grouped by the subsystem or pathway that their identifiers have in BiGG, VMH, KEGG or MetaCyc, so a group may be only a fragment of its pathway.
The model names genes by KEGG entries, such as mbas:ALGA_0115. These are probably homologs, not this organism's own genes.

1. 5-fluorouridine:phosphate alpha-D-ribosyltransferase (rxn11757_c), EC 2.4.2.3
   Ribose 1-phosphate + 5-FU => 5-Fluorouridine + Phosphate  (cytosol)
   Genes: mbas:ALGA_0115

2. 6-Methylthiopurine 5'-Monophosphate Ribonucleotide:Diphosphate Phospho-D-Ribosyltransferase (rxn11766_c), EC 2.4.2.8
   PRPP + 6-Methylmercaptopurine <=> 6-Methylthioinosine-5'-monophosphate + PPi + H+  (cytosol)
   Genes: wfu:AXE80_12870

3. S-Adenosyl-L-Methionine:6-Thioinosine 5'-Monophosphate S-Methyltransferase (rxn11767_c), EC 2.1.1.67
   S-Adenosyl-L-methionine + 6-Thioinosine 5'-monophosphate <=> S-Adenosyl-homocysteine + H+ + 6-Methylthioinosine-5'-monophosphate  (cytosol)
   Genes: scot:HBA18_07455

4. S-Adenosyl-L-Methionine:6-Thioguanosine Monophosphate S-Methyltransferase (rxn11774_c), EC 2.1.1.67
   S-Adenosyl-L-methionine + 6-Thioguanosine monophosphate <=> 6-Methylthioguanosine monophosphate + S-Adenosyl-homocysteine + H+  (cytosol)
   Genes: scot:HBA18_07455

5. 6-Thioinosine 5'-Monophosphate:Diphosphate Phospho-D-Ribosyltransferase (rxn11765_c), EC 2.4.2.8
   Mercaptopurine + PRPP <=> 6-Thioinosine 5'-monophosphate + PPi + H+  (cytosol)
   Genes: wfu:AXE80_12870

6. 6-thioinosine 5'-monophosphate:NAD+ oxidoreductase (rxn11768_c), EC 1.1.1.205
   H2O + NAD + 6-Thioinosine 5'-monophosphate <=> 6-Thioxanthine 5'-monophosphate + NADH + H+  (cytosol)
   Genes: muc:MuYL_2352 or nkr:NKOR_08535 or mig:Metig_1011

7. 6-Thioxanthine 5'-Monophosphate:L-Glutamine Amido-Ligase (Amp-Forming) (rxn11772_c), EC 6.3.5.2
   H2O + ATP + L-Glutamine + 6-Thioxanthine 5'-monophosphate <=> 6-Thioguanosine monophosphate + PPi + AMP + L-Glutamate + 3 H+  (cytosol)
   Genes: scn:Solca_0655

8. 6-Thioguanosine Monophosphate:Diphosphate Phospho-D-Ribosyltransferase (rxn11773_c), EC 2.4.2.8
   Thioguanine + PRPP <=> 6-Thioguanosine monophosphate + PPi + H+  (cytosol)
   Genes: wfu:AXE80_12870

9. S-Adenosyl-L-methionine:thiopurine S-methyltransferase (rxn02629_c), EC 2.1.1.67
   Thiopurine + S-Adenosyl-L-methionine => Thiopurine S-methylether + S-Adenosyl-homocysteine + H+  (cytosol)
   Genes: scot:HBA18_07455

10. 5'-deoxy-5-fluorocytidine aminohydrolase (rxn11749_c), EC 3.5.4.5
   5'-Deoxy-5-fluorocytidine + H2O + H+ <=> Doxifluridine + NH3  (cytosol)
   Genes: cagg:HYG79_11685 or dau:Daud_2046

11. ATP:5-fluorodeoxyuridine 5'-phosphotransferase (rxn11761_c), EC 2.7.1.21
   Floxuridine + ATP <=> 5-Fluorodeoxyuridine monophosphate + ADP + H+  (cytosol)
   Genes: afd:Alfi_1286

Genes: mbas:ALGA_0115, wfu:AXE80_12870, scot:HBA18_07455, muc:MuYL_2352, nkr:NKOR_08535, mig:Metig_1011, cagg:HYG79_11685, dau:Daud_2046, afd:Alfi_1286, scn:Solca_0655